MapMan bin: Carbohydrate metabolism > nucleotide sugar biosynthesis > UDP-D-glucuronic acid biosynthesis > UDP-D-glucose 6-dehydrogenase
Species: Cucumis sativus
Database: MapMan bin assignment (MapMan store resource 536)
Identifier: 3.13.3.1
Parent bin: Carbohydrate metabolism > nucleotide sugar biosynthesis > UDP-D-glucuronic acid biosynthesis

Genes assigned to this bin (5):
csav3_1g002790, csav3_4g008770, csav3_6g032490, csav3_6g032500, csav3_6g033570
